Organism: Arabidopsis halleri
Source: PlantRegMap
Method: promoter motif matches that lie in conserved elements or pass the FunTFBS conservation filter

Targets with a functional binding site (FunTFBS) (30):
Araha.23752s0006, Araha.16220s0005, Araha.19218s0003, Araha.2249s0008, Araha.18846s0009, Araha.14813s0005, Araha.6604s0006, Araha.19559s0002, Araha.5052s0001, Araha.1138s0030, Araha.5821s0008, Araha.2177s0019, Araha.0418s0004, Araha.4866s0004, Araha.3362s0046, Araha.1964s0001, Araha.8614s0004, Araha.3774s0009, Araha.0447s0006, Araha.11581s0002, Araha.0447s0007, Araha.2908s0007, Araha.17080s0014, Araha.2459s0008, Araha.6970s0007,
Araha.3248s0004, Araha.6022s0016, Araha.16220s0006, Araha.6236s0008, Araha.6928s0006

Targets with a motif in a conserved element (155):
Araha.0005s0003, Araha.0028s0013, Araha.0146s0003, Araha.0152s0008, Araha.0183s0001, Araha.0367s0003, Araha.0425s0006, Araha.0443s0002, Araha.0568s0006, Araha.0656s0009, Araha.10371s0011, Araha.10572s0006, Araha.1061s0013, Araha.1084s0039, Araha.10868s0003, Araha.1089s0017, Araha.1089s0018, Araha.1089s0019, Araha.1089s0020, Araha.10968s0004, Araha.10976s0002, Araha.1138s0013, Araha.11756s0167, Araha.11900s0001, Araha.1192s0006,
Araha.12090s0004, Araha.12210s0010, Araha.12445s0006, Araha.12445s0007, Araha.12643s0003, Araha.1283s0002, Araha.12977s0008, Araha.13135s0002, Araha.13412s0002, Araha.13949s0004, Araha.1407s0013, Araha.1407s0014, Araha.1407s0038, Araha.1407s0039, Araha.14499s0008, Araha.14705s0004, Araha.1474s0006, Araha.14813s0001, Araha.1486s0004, Araha.15521s0004, Araha.15805s0001, Araha.16550s0001, Araha.16573s0003, Araha.17083s0005, Araha.17178s0008,
Araha.17241s0001, Araha.17267s0003, Araha.17306s0001, Araha.1790s0008, Araha.18278s0005, Araha.18459s0017, Araha.18696s0006, Araha.18756s0003, Araha.18939s0005, Araha.19218s0004, Araha.19488s0001, Araha.20073s0007, Araha.2099s0008, Araha.21147s0004, Araha.2152s0035, Araha.2395s0001, Araha.24247s0001, Araha.2449s0008, Araha.2474s0028, Araha.24952s0001, Araha.25051s0007, Araha.2549s0003, Araha.2561s0014, Araha.26713s0003, Araha.2716s0003,
Araha.27748s0006, Araha.27810s0007, Araha.27928s0002, Araha.2816s0008, Araha.28394s0004, Araha.28944s0004, Araha.28944s0005, Araha.30022s0006, Araha.3034s0036, Araha.3067s0001, Araha.31929s0002, Araha.32691s0003, Araha.3284s0006, Araha.3284s0020, Araha.33216s0002, Araha.33472s0001, Araha.3362s0042, Araha.33985s0003, Araha.3449s0002, Araha.3451s0016, Araha.35580s0001, Araha.3696s0010, Araha.3702s0001, Araha.3702s0008, Araha.37337s0003,
Araha.3802s0007, Araha.39620s0005, Araha.3974s0018, Araha.4024s0003, Araha.4056s0001, Araha.4056s0003, Araha.4185s0001, Araha.4197s0008, Araha.4249s0009, Araha.4280s0006, Araha.43350s0002, Araha.4449s0003, Araha.45809s0001, Araha.45809s0004, Araha.4629s0023, Araha.4834s0003, Araha.4834s0004, Araha.49879s0007, Araha.50558s0001, Araha.5099s0006, Araha.5102s0008, Araha.5204s0005, Araha.5353s0004, Araha.5366s0014, Araha.5421s0006,
Araha.5438s0004, Araha.5534s0011, Araha.5618s0015, Araha.5855s0003, Araha.5856s0006, Araha.61158s0005, Araha.6196s0010, Araha.6662s0001, Araha.6699s0011, Araha.6837s0001, Araha.7037s0002, Araha.7037s0003, Araha.7188s0001, Araha.7206s0016, Araha.7513s0009, Araha.7612s0021, Araha.7640s0009, Araha.7729s0003, Araha.7805s0003, Araha.7834s0014, Araha.7904s0019, Araha.7913s0003, Araha.7942s0004, Araha.8375s0005, Araha.8678s0002,
Araha.9057s0005, Araha.9087s0004, Araha.9570s0013, Araha.9599s0002, Araha.9679s0007

Regulon: Araha.3837s0005 targets
